# Biosynthesis of unsaturated fatty acids - Niastella koreensis
KEGG pathway nko01040
Organism: Niastella koreensis (Prokaryotes > Bacteria > Bacteroidota > Niastella)
Derived from the reference map by orthology, which does not show that the pathway is active here.
Class: Metabolism > Lipid metabolism

Reactions:
* Palmitoyl-CoA => Hexadecanoic acid. Palmitoyl-CoA + H2O <=> CoA + Hexadecanoic acid (R01274, EC 3.1.2.2, 3.1.2.-). Catalysed by acyl-CoA thioesterase I: Niako_0213.
* Stearoyl-CoA => Oleoyl-CoA. Stearoyl-CoA + 2 Ferrocytochrome b5 + Oxygen + 2 H+ <=> Oleoyl-CoA + 2 Ferricytochrome b5 + 2 H2O (R02222, EC 1.14.19.1). Catalysed by stearoyl-CoA desaturase (Delta-9 desaturase): Niako_1252.
* Palmitoyl-CoA => Palmitoleoyl-CoA. Palmitoyl-CoA + 2 Ferrocytochrome b5 + Oxygen + 2 H+ <=> Palmitoleoyl-CoA + 2 Ferricytochrome b5 + 2 H2O (R12173, EC 1.14.19.1). Catalysed by stearoyl-CoA desaturase (Delta-9 desaturase): Niako_1252.
